Redox homeostasis > glutathione-based redox regulation > glutathione biosynthesis
Populus trichocarpa, MapMan bin assignment (PLAZA 5.0)

Identifier: 10.3.1
Parent bin: Redox homeostasis > glutathione-based redox regulation
Child terms with annotated genes: Redox homeostasis > glutathione-based redox regulation > glutathione biosynthesis > gamma-glutamyl:cysteine ligase (2); Redox homeostasis > glutathione-based redox regulation > glutathione biosynthesis > glutathione synthetase (GS) (2)

Redox homeostasis > glutathione-based redox regulation > glutathione biosynthesis > gamma-glutamyl:cysteine ligase (2):
- LOC7458171 (glutamate--cysteine ligase, chloroplastic)
- LOC7472768 (glutamate--cysteine ligase, chloroplastic)

Redox homeostasis > glutathione-based redox regulation > glutathione biosynthesis > glutathione synthetase (GS) (2):
- LOC18098825 (glutathione synthetase, chloroplastic)
- LOC18104039 (glutathione synthetase, chloroplastic)
